Pathway: Nicotinate and nicotinamide metabolism - Staphylococcus agnetis
KEGG pathway sagq00760
Organism: Staphylococcus agnetis (Prokaryotes > Bacteria > Bacilli > Staphylococcus)
The steps and any description are KEGG's general ones. This genome's genes are matched to them by orthology.
Class: Metabolism > Metabolism of cofactors and vitamins

[Reactions]
Nicotinate D-ribonucleotide <=> Deamino-NAD+. ATP + Nicotinate D-ribonucleotide <=> Diphosphate + Deamino-NAD+ (R03005, EC 2.7.7.18). Catalysed by nicotinate-nucleotide adenylyltransferase: nadD (EP23_03835).
Deamino-NAD+ => NAD+. ATP + Deamino-NAD+ + Ammonia <=> AMP + Diphosphate + NAD+ (R00189, EC 6.3.1.5). Catalysed by NAD+ synthase: nadE (EP23_05725).
Succinate semialdehyde => Succinate. Succinate semialdehyde + NAD+ + H2O <=> Succinate + NADH + H+ (R00713, EC 1.2.1.16). Catalysed by succinate-semialdehyde dehydrogenase / glutarate-semialdehyde dehydrogenase: EP23_08360, EP23_08880.
Succinate semialdehyde => Succinate. Succinate semialdehyde + NADP+ + H2O <=> Succinate + NADPH + H+ (R00714, EC 1.2.1.16, 1.2.1.79). Catalysed by succinate-semialdehyde dehydrogenase / glutarate-semialdehyde dehydrogenase: EP23_08360, EP23_08880.
Nicotinate D-ribonucleotide <=> Nicotinate. Nicotinate D-ribonucleotide + Diphosphate + ADP + Orthophosphate <=> Nicotinate + 5-Phospho-alpha-D-ribose 1-diphosphate + ATP + H2O + H+ (R01724, EC 6.3.4.21). Catalysed by nicotinate phosphoribosyltransferase: EP23_05730.
Nicotinate D-ribonucleoside <=> Nicotinate. Nicotinate D-ribonucleoside + Orthophosphate <=> Nicotinate + alpha-D-Ribose 1-phosphate + H+ (R02295, EC 2.4.2.1). Catalysed by purine-nucleoside phosphorylase: deoD (EP23_06485), deoD (EP23_09480).
Nicotinamide D-ribonucleotide <=> NAD+. ATP + Nicotinamide D-ribonucleotide <=> Diphosphate + NAD+ (R00137, EC 2.7.7.18). Catalysed by nicotinate-nucleotide adenylyltransferase: nadD.
NAD+ => NADP+. ATP + NAD+ <=> ADP + NADP+ (R00104, EC 2.7.1.23). Catalysed by NAD+ kinase: EP23_00680.
NAD+ => Nicotinamide. NAD+ + Histone N6-acetyl-L-lysine + H2O <=> Nicotinamide + Histone-L-lysine + O-Acetyl-ADP-ribose + H+ (R10633, EC 2.3.1.286). Catalysed by NAD-dependent protein deacetylase/lipoamidase: EP23_09455.
NAD+ => Nicotinamide. NAD+ + Protein N6-acetyl-L-lysine + H2O <=> Nicotinamide + Protein lysine + O-Acetyl-ADP-ribose + H+ (R10634, EC 2.3.1.286). Catalysed by NAD-dependent protein deacetylase/lipoamidase: EP23_09455.
Nicotinamide-beta-riboside <=> Nicotinamide. Nicotinamide-beta-riboside + Orthophosphate <=> Nicotinamide + alpha-D-Ribose 1-phosphate (R02294, EC 2.4.2.1). Catalysed by purine-nucleoside phosphorylase: deoD.
